Amino acid metabolism > biosynthesis > aspartate family > aspartate-derived amino acids > lysine > LL-diaminopimelate aminotransferase
Aquilegia oxysepala, MapMan bin assignment (PLAZA 5.0)

Identifier: 4.1.2.2.3.3
Parent bin: Amino acid metabolism > biosynthesis > aspartate family > aspartate-derived amino acids > lysine

Genes assigned to this bin (1):
- Aqoxy4G02219
